Naphthalene degradation - Aeromonas rivipollensis
KEGG pathway arv00626
Organism: Aeromonas rivipollensis (Prokaryotes > Bacteria > other Gammaproteobacteria > Aeromonas)
Projected from a reference pathway through KEGG orthologs, so not all of it need apply to this organism.
Class: Metabolism > Xenobiotics biodegradation and metabolism

Reactions
  1-Hydroxymethylnaphthalene => 1-Naphthaldehyde. 1-Hydroxymethylnaphthalene + NAD+ <=> 1-Naphthaldehyde + NADH + H+ (R06917, EC 1.1.1.1). Catalysed by S-(hydroxymethyl)glutathione dehydrogenase / alcohol dehydrogenase: C7N77_03490; acetaldehyde dehydrogenase / alcohol dehydrogenase: C7N77_16960; alcohol dehydrogenase: C7N77_18540.
  (2-Naphthyl)methanol => 2-Naphthaldehyde. (2-Naphthyl)methanol + NAD+ <=> 2-Naphthaldehyde + NADH + H+ (R06927, EC 1.1.1.1). Catalysed by S-(hydroxymethyl)glutathione dehydrogenase / alcohol dehydrogenase: C7N77_03490; acetaldehyde dehydrogenase / alcohol dehydrogenase: C7N77_16960; alcohol dehydrogenase: C7N77_18540.
